1-deoxy-D-xylulose 5-phosphate biosynthesis in Thermovibrio guaymasensis

Class: Metabolic intermediate biosynthesis. Proteins placed by automatic annotation (unreviewed entries).

Sub-pathway: 1-deoxy-D-xylulose 5-phosphate from D-glyceraldehyde 3-phosphate and pyruvate
Step 1 of 1: 1-deoxy-D-xylulose-5-phosphate synthase (EC 2.2.1.7). Genes: dxs (C7457_1483, A0A420W5U3)
  D-glyceraldehyde 3-phosphate + pyruvate + H(+) = 1-deoxy-D-xylulose 5-phosphate + CO2 [RHEA:12605]
